One subsystem of Paraburkholderia_fungorum_MAG_05__testmultiplegenomes_RAST_fbamodel_SEED_model (TheMEMOLab/SalmonMicrobialGenomeAtlas_SMGA), a genome-scale metabolic model of Paraburkholderia fungorum: 4 reactions and 6 genes.
The model file names no subsystems; reactions are grouped by the subsystem or pathway that their identifiers have in BiGG, VMH, KEGG or MetaCyc, so a group may be only a fragment of its pathway.

- H2O + Benzamide → NH3 + Benzoate in the cytosol_0. Acylamide aminohydrolase (EC 3.5.1.4), encoded by Paraburkholderia_fungorum_MAG_05__testmultiplegenomes.RAST.CDS.7522 or Paraburkholderia_fungorum_MAG_05__testmultiplegenomes.RAST.CDS.6931.
- H2O + NAD + Vanillin ⇌ NADH + 2 H+ + Vanillate in the cytosol_0. vanillin:NAD oxidoreductase (EC 1.2.1.67), encoded by Paraburkholderia_fungorum_MAG_05__testmultiplegenomes.RAST.CDS.8190.
- NADH + O2 + H+ + Vanillate → H2O + NAD + Formaldehyde + Protocatechuate in the cytosol_0. vanillate:oxygen oxidoreductase (demethylating) (EC 1.14.13.82), encoded by Paraburkholderia_fungorum_MAG_05__testmultiplegenomes.RAST.CDS.505 or Paraburkholderia_fungorum_MAG_05__testmultiplegenomes.RAST.CDS.4103.
- H2O + 4-Nitrophenyl phosphate → Phosphate + PNP in the cytosol_0. 4-Nitrophenyl phosphate phosphohydrolase (EC 3.1.3.1, 3.1.3.2, 3.1.3.41), encoded by Paraburkholderia_fungorum_MAG_05__testmultiplegenomes.RAST.CDS.1233.

Genes: Paraburkholderia_fungorum_MAG_05__testmultiplegenomes.RAST.CDS.505, Paraburkholderia_fungorum_MAG_05__testmultiplegenomes.RAST.CDS.4103, Paraburkholderia_fungorum_MAG_05__testmultiplegenomes.RAST.CDS.7522, Paraburkholderia_fungorum_MAG_05__testmultiplegenomes.RAST.CDS.6931, Paraburkholderia_fungorum_MAG_05__testmultiplegenomes.RAST.CDS.8190, Paraburkholderia_fungorum_MAG_05__testmultiplegenomes.RAST.CDS.1233

Subsystem: Aminobenzoate degradation